A KEGG organism pathway
Organism: Metarhizium robertsii (Eukaryotes > Fungi > Ascomycetes > Sordariomycetes)
Derived from the reference map by orthology, which does not show that the pathway is active here.

[Reactions]
- Dolichyl phosphate D-mannose + [Protein]-L-serine <=> Dolichyl phosphate + G13027 (R07620, EC 2.4.1.109). Catalysed by dolichyl-phosphate-mannose-protein mannosyltransferase: MAA_01839, MAA_04114, MAA_10364.
- GDP-D-mannose + G13027 <=> GDP + G10737 (R09300, EC 2.4.1.-). Catalysed by alpha 1,2-mannosyltransferase: MAA_01905, MAA_07032.
- GDP-D-mannose + G10737 <=> GDP + G10842 (R09301, EC 2.4.1.-). Catalysed by alpha 1,2-mannosyltransferase: MAA_01905, MAA_07032.

Name of this pathway: Other types of O-glycan biosynthesis - Metarhizium robertsii
KEGG pathway maj00514
Class: Metabolism > Glycan biosynthesis and metabolism
